ORUFI01G41780 targets
Oryza rufipogon, PlantRegMap

Method: promoter scan with the factor's binding motif, no further support

Genes with the motif in their promoter (1403):
EPlORUG00000000018, EPlORUG00000000055, EPlORUG00000000088, EPlORUG00000000095, EPlORUG00000000096, EPlORUG00000000149, EPlORUG00000000160, EPlORUG00000000163, EPlORUG00000000175, EPlORUG00000000199, EPlORUG00000000508, EPlORUG00000000657, EPlORUG00000000685, EPlORUG00000000920, EPlORUG00000000921, EPlORUG00000000935, EPlORUG00000000989, EPlORUG00000000994, EPlORUG00000000998, EPlORUG00000001090, EPlORUG00000001131, EPlORUG00000001183, EPlORUG00000001205, EPlORUG00000001235, EPlORUG00000001244,
EPlORUG00000001260, EPlORUG00000001314, EPlORUG00000001322, EPlORUG00000001368, EPlORUG00000001371, EPlORUG00000001395, EPlORUG00000001414, EPlORUG00000001416, EPlORUG00000001429, EPlORUG00000001471, EPlORUG00000001523, EPlORUG00000001585, EPlORUG00000001606, EPlORUG00000001612, EPlORUG00000001737, EPlORUG00000001755, EPlORUG00000001766, EPlORUG00000001769, EPlORUG00000001789, EPlORUG00000001795, EPlORUG00000001821, EPlORUG00000001855, EPlORUG00000002332, EPlORUG00000002374, EPlORUG00000002386,
EPlORUG00000002428, EPlORUG00000002430, EPlORUG00000002453, EPlORUG00000002467, EPlORUG00000002469, EPlORUG00000002573, EPlORUG00000002587, EPlORUG00000002616, EPlORUG00000002624, EPlORUG00000002644, EPlORUG00000002652, EPlORUG00000002663, EPlORUG00000002684, EPlORUG00000002706, EPlORUG00000002707, EPlORUG00000002734, EPlORUG00000002751, EPlORUG00000002764, EPlORUG00000002799, EPlORUG00000002803, EPlORUG00000002810, EPlORUG00000002818, EPlORUG00000002824, EPlORUG00000002833, EPlORUG00000002839,
EPlORUG00000002879, EPlORUG00000002890, EPlORUG00000002933, EPlORUG00000002945, EPlORUG00000002962, EPlORUG00000002971, EPlORUG00000002986, EPlORUG00000002994, EPlORUG00000003014, EPlORUG00000003041, EPlORUG00000003089, EPlORUG00000003123, EPlORUG00000003128, EPlORUG00000003129, EPlORUG00000003209, ORUFI01G00520, ORUFI01G01140, ORUFI01G01390, ORUFI01G01580, ORUFI01G01680, ORUFI01G01940, ORUFI01G02320, ORUFI01G03150, ORUFI01G03180, ORUFI01G03430,
ORUFI01G03710, ORUFI01G03730, ORUFI01G03770, ORUFI01G04030, ORUFI01G04090, ORUFI01G04400, ORUFI01G04570, ORUFI01G04690, ORUFI01G05050, ORUFI01G05530, ORUFI01G05910, ORUFI01G06110, ORUFI01G06900, ORUFI01G06940, ORUFI01G07010, ORUFI01G07100, ORUFI01G07210, ORUFI01G07490, ORUFI01G07560, ORUFI01G07630, ORUFI01G07740, ORUFI01G08710, ORUFI01G08990, ORUFI01G09070, ORUFI01G09260,
ORUFI01G09280, ORUFI01G09410, ORUFI01G09430, ORUFI01G09470, ORUFI01G09810, ORUFI01G10130, ORUFI01G10160, ORUFI01G10310, ORUFI01G10740, ORUFI01G10900, ORUFI01G11140, ORUFI01G11240, ORUFI01G11720, ORUFI01G11840, ORUFI01G12000, ORUFI01G12020, ORUFI01G13520, ORUFI01G13610, ORUFI01G13660, ORUFI01G13670, ORUFI01G14240, ORUFI01G14360, ORUFI01G15670, ORUFI01G15930, ORUFI01G16060,
ORUFI01G16310, ORUFI01G16770, ORUFI01G16900, ORUFI01G17150, ORUFI01G17570, ORUFI01G17780, ORUFI01G18170, ORUFI01G18240, ORUFI01G18260, ORUFI01G18280, ORUFI01G18540, ORUFI01G18930, ORUFI01G19170, ORUFI01G19820, ORUFI01G19960, ORUFI01G20110, ORUFI01G21070, ORUFI01G21450, ORUFI01G21620, ORUFI01G21660, ORUFI01G22530, ORUFI01G23210, ORUFI01G23240, ORUFI01G23300, ORUFI01G23560,
ORUFI01G23670, ORUFI01G24330, ORUFI01G24520, ORUFI01G24640, ORUFI01G24770, ORUFI01G24990, ORUFI01G25330, ORUFI01G25610, ORUFI01G25740, ORUFI01G25780, ORUFI01G25930, ORUFI01G26190, ORUFI01G26240, ORUFI01G26310, ORUFI01G27480, ORUFI01G27700, ORUFI01G27860, ORUFI01G28450, ORUFI01G28700, ORUFI01G28820, ORUFI01G29560, ORUFI01G29760, ORUFI01G29910, ORUFI01G30050, ORUFI01G30560,
ORUFI01G30610, ORUFI01G31250, ORUFI01G31810, ORUFI01G32380, ORUFI01G32400, ORUFI01G32750, ORUFI01G33280, ORUFI01G33520, ORUFI01G33700, ORUFI01G33710, ORUFI01G33950, ORUFI01G33960, ORUFI01G34110, ORUFI01G34150, ORUFI01G34340, ORUFI01G34660, ORUFI01G35870, ORUFI01G36030, ORUFI01G36040, ORUFI01G36420, ORUFI01G36700, ORUFI01G37120, ORUFI01G37390, ORUFI01G37480, ORUFI01G37580,
ORUFI01G38110, ORUFI01G38770, ORUFI01G38910, ORUFI01G39010, ORUFI01G39170, ORUFI01G39610, ORUFI01G40260, ORUFI01G40310, ORUFI01G40450, ORUFI01G41580, ORUFI01G41820, ORUFI01G42130, ORUFI01G42320, ORUFI01G42420, ORUFI01G43070, ORUFI01G43840, ORUFI01G43950, ORUFI01G44620, ORUFI01G45090, ORUFI01G45630, ORUFI01G45720, ORUFI01G45940, ORUFI01G46010, ORUFI01G46100, ORUFI01G46210,
ORUFI01G46240, ORUFI01G46850, ORUFI01G47730, ORUFI01G48010, ORUFI01G48070, ORUFI01G48310, ORUFI01G48620, ORUFI01G48640, ORUFI01G49370, ORUFI02G00150, ORUFI02G00230, ORUFI02G00310, ORUFI02G00360, ORUFI02G00450, ORUFI02G00670, ORUFI02G00750, ORUFI02G00760, ORUFI02G01520, ORUFI02G01710, ORUFI02G02100, ORUFI02G02350, ORUFI02G02600, ORUFI02G02660, ORUFI02G02940, ORUFI02G03820,
ORUFI02G04140, ORUFI02G04540, ORUFI02G04630, ORUFI02G05250, ORUFI02G05310, ORUFI02G05700, ORUFI02G05860, ORUFI02G06480, ORUFI02G06920, ORUFI02G06940, ORUFI02G07040, ORUFI02G07140, ORUFI02G07320, ORUFI02G07330, ORUFI02G07470, ORUFI02G07690, ORUFI02G07860, ORUFI02G07890, ORUFI02G08240, ORUFI02G08310, ORUFI02G08380, ORUFI02G08550, ORUFI02G08620, ORUFI02G08770, ORUFI02G08840,
ORUFI02G08870, ORUFI02G09330, ORUFI02G09430, ORUFI02G09460, ORUFI02G09600, ORUFI02G09840, ORUFI02G09880, ORUFI02G10060, ORUFI02G10400, ORUFI02G10950, ORUFI02G11050, ORUFI02G11720, ORUFI02G11800, ORUFI02G12490, ORUFI02G12540, ORUFI02G12910, ORUFI02G12980, ORUFI02G13040, ORUFI02G13470, ORUFI02G13570, ORUFI02G13780, ORUFI02G14200, ORUFI02G14570, ORUFI02G14880, ORUFI02G14920,
ORUFI02G15140, ORUFI02G15160, ORUFI02G15730, ORUFI02G16260, ORUFI02G16310, ORUFI02G16760, ORUFI02G17740, ORUFI02G17750, ORUFI02G17920, ORUFI02G17990, ORUFI02G18660, ORUFI02G18690, ORUFI02G18990, ORUFI02G19920, ORUFI02G21720, ORUFI02G21850, ORUFI02G21990, ORUFI02G22080, ORUFI02G22100, ORUFI02G22140, ORUFI02G22550, ORUFI02G22600, ORUFI02G23150, ORUFI02G23480, ORUFI02G23490,
ORUFI02G23690, ORUFI02G24740, ORUFI02G24890, ORUFI02G25180, ORUFI02G25250, ORUFI02G25410, ORUFI02G25520, ORUFI02G25600, ORUFI02G26200, ORUFI02G26530, ORUFI02G26620, ORUFI02G26860, ORUFI02G27310, ORUFI02G29250, ORUFI02G29260, ORUFI02G29420, ORUFI02G30120, ORUFI02G30470, ORUFI02G30610, ORUFI02G31990, ORUFI02G32280, ORUFI02G32340, ORUFI02G32890, ORUFI02G33110, ORUFI02G33150,
ORUFI02G33240, ORUFI02G33490, ORUFI02G33620, ORUFI02G33910, ORUFI02G34090, ORUFI02G34210, ORUFI02G35010, ORUFI02G35190, ORUFI02G35790, ORUFI02G35930, ORUFI02G36080, ORUFI02G36310, ORUFI02G36430, ORUFI02G36660, ORUFI02G36940, ORUFI02G37370, ORUFI02G37770, ORUFI02G37990, ORUFI02G38030, ORUFI02G38620, ORUFI02G38630, ORUFI02G39100, ORUFI02G39150, ORUFI02G39510, ORUFI02G39740,
ORUFI02G40070, ORUFI03G00080, ORUFI03G00470, ORUFI03G00490, ORUFI03G00530, ORUFI03G00950, ORUFI03G01710, ORUFI03G01870, ORUFI03G02040, ORUFI03G02150, ORUFI03G02370, ORUFI03G02440, ORUFI03G03590, ORUFI03G05270, ORUFI03G05300, ORUFI03G05380, ORUFI03G05480, ORUFI03G05910, ORUFI03G06000, ORUFI03G06400, ORUFI03G06510, ORUFI03G06960, ORUFI03G07280, ORUFI03G07450, ORUFI03G07760,
ORUFI03G07930, ORUFI03G08100, ORUFI03G08110, ORUFI03G08140, ORUFI03G08670, ORUFI03G08740, ORUFI03G08780, ORUFI03G09090, ORUFI03G09970, ORUFI03G10080, ORUFI03G10950, ORUFI03G11050, ORUFI03G11740, ORUFI03G11850, ORUFI03G12010, ORUFI03G12420, ORUFI03G12610, ORUFI03G12760, ORUFI03G12950, ORUFI03G13120, ORUFI03G13180, ORUFI03G13300, ORUFI03G13310, ORUFI03G13870, ORUFI03G14160,
ORUFI03G14270, ORUFI03G14430, ORUFI03G15470, ORUFI03G15490, ORUFI03G16060, ORUFI03G16220, ORUFI03G16390, ORUFI03G16440, ORUFI03G16670, ORUFI03G16720, ORUFI03G16880, ORUFI03G16980, ORUFI03G17290, ORUFI03G17370, ORUFI03G17470, ORUFI03G17480, ORUFI03G17910, ORUFI03G17930, ORUFI03G18090, ORUFI03G18130, ORUFI03G18550, ORUFI03G18790, ORUFI03G19060, ORUFI03G19190, ORUFI03G19880,
ORUFI03G20060, ORUFI03G21170, ORUFI03G21510, ORUFI03G22210, ORUFI03G22360, ORUFI03G22720, ORUFI03G22810, ORUFI03G22890, ORUFI03G23530, ORUFI03G23870, ORUFI03G24280, ORUFI03G24770, ORUFI03G24820, ORUFI03G24900, ORUFI03G24950, ORUFI03G24980, ORUFI03G25090, ORUFI03G25560, ORUFI03G26540, ORUFI03G27200, ORUFI03G27500, ORUFI03G27520, ORUFI03G27570, ORUFI03G27840, ORUFI03G27930,
ORUFI03G28190, ORUFI03G28290, ORUFI03G28560, ORUFI03G28740, ORUFI03G28850, ORUFI03G28860, ORUFI03G28890, ORUFI03G29240, ORUFI03G29660, ORUFI03G29850, ORUFI03G29940, ORUFI03G30650, ORUFI03G31250, ORUFI03G31520, ORUFI03G32090, ORUFI03G32740, ORUFI03G32780, ORUFI03G32800, ORUFI03G33030, ORUFI03G33060, ORUFI03G33460, ORUFI03G33690, ORUFI03G33770, ORUFI03G34150, ORUFI03G34340,
ORUFI03G34360, ORUFI03G35080, ORUFI03G35220, ORUFI03G35270, ORUFI03G35320, ORUFI03G35380, ORUFI03G35390, ORUFI03G35680, ORUFI03G36570, ORUFI03G37330, ORUFI03G37340, ORUFI03G37380, ORUFI03G37440, ORUFI03G37500, ORUFI03G37970, ORUFI03G38170, ORUFI03G38460, ORUFI03G38900, ORUFI03G39440, ORUFI03G39490, ORUFI03G39580, ORUFI03G39590, ORUFI03G39610, ORUFI03G39660, ORUFI03G39940,
ORUFI03G40110, ORUFI03G40340, ORUFI03G40640, ORUFI03G40660, ORUFI03G41260, ORUFI03G41980, ORUFI03G42500, ORUFI03G43530, ORUFI03G43600, ORUFI04G00280, ORUFI04G00450, ORUFI04G01100, ORUFI04G01180, ORUFI04G01460, ORUFI04G01470, ORUFI04G01490, ORUFI04G02160, ORUFI04G02230, ORUFI04G02810, ORUFI04G03330, ORUFI04G03590, ORUFI04G04080, ORUFI04G04850, ORUFI04G05540, ORUFI04G05720,
ORUFI04G05880, ORUFI04G06010, ORUFI04G06940, ORUFI04G06980, ORUFI04G07350, ORUFI04G08600, ORUFI04G08890, ORUFI04G08950, ORUFI04G08980, ORUFI04G09840, ORUFI04G09910, ORUFI04G10220, ORUFI04G10410, ORUFI04G10610, ORUFI04G10660, ORUFI04G10720, ORUFI04G10760, ORUFI04G10790, ORUFI04G10850, ORUFI04G10990, ORUFI04G11460, ORUFI04G11960, ORUFI04G12410, ORUFI04G13040, ORUFI04G13480,
ORUFI04G14120, ORUFI04G14150, ORUFI04G14740, ORUFI04G14750, ORUFI04G14970, ORUFI04G15050, ORUFI04G15320, ORUFI04G15710, ORUFI04G15990, ORUFI04G16380, ORUFI04G16540, ORUFI04G17120, ORUFI04G17410, ORUFI04G17570, ORUFI04G18250, ORUFI04G18430, ORUFI04G18530, ORUFI04G18820, ORUFI04G19100, ORUFI04G19110, ORUFI04G19410, ORUFI04G19920, ORUFI04G20570, ORUFI04G21130, ORUFI04G22040,
ORUFI04G22260, ORUFI04G23430, ORUFI04G23920, ORUFI04G24050, ORUFI04G24300, ORUFI04G24820, ORUFI04G24870, ORUFI04G25010, ORUFI04G25370, ORUFI04G26510, ORUFI04G26830, ORUFI04G27080, ORUFI04G27120, ORUFI04G27170, ORUFI04G27290, ORUFI04G27330, ORUFI04G27500, ORUFI04G27700, ORUFI04G28030, ORUFI04G28170, ORUFI04G28480, ORUFI04G29070, ORUFI04G29660, ORUFI04G29930, ORUFI04G30880,
ORUFI04G31270, ORUFI04G31680, ORUFI04G31690, ORUFI04G31720, ORUFI04G32560, ORUFI05G00090, ORUFI05G00100, ORUFI05G00150, ORUFI05G00210, ORUFI05G00220, ORUFI05G00520, ORUFI05G00870, ORUFI05G00990, ORUFI05G01320, ORUFI05G01380, ORUFI05G01780, ORUFI05G02090, ORUFI05G02680, ORUFI05G02750, ORUFI05G02860, ORUFI05G03190, ORUFI05G03260, ORUFI05G03920, ORUFI05G04290, ORUFI05G04600,
ORUFI05G04770, ORUFI05G04850, ORUFI05G05120, ORUFI05G05210, ORUFI05G05250, ORUFI05G05550, ORUFI05G05560, ORUFI05G06060, ORUFI05G07450, ORUFI05G08250, ORUFI05G08460, ORUFI05G08470, ORUFI05G08810, ORUFI05G08860, ORUFI05G08960, ORUFI05G09060, ORUFI05G09120, ORUFI05G09610, ORUFI05G10400, ORUFI05G10640, ORUFI05G10650, ORUFI05G10670, ORUFI05G11120, ORUFI05G11170, ORUFI05G11490,
ORUFI05G11540, ORUFI05G11740, ORUFI05G11790, ORUFI05G12070, ORUFI05G12310, ORUFI05G12440, ORUFI05G12450, ORUFI05G12540, ORUFI05G13190, ORUFI05G13360, ORUFI05G13550, ORUFI05G14860, ORUFI05G14880, ORUFI05G14890, ORUFI05G15310, ORUFI05G15510, ORUFI05G15800, ORUFI05G16040, ORUFI05G16210, ORUFI05G16840, ORUFI05G16920, ORUFI05G16980, ORUFI05G17070, ORUFI05G17290, ORUFI05G17860,
ORUFI05G18010, ORUFI05G18160, ORUFI05G18170, ORUFI05G18390, ORUFI05G18570, ORUFI05G18820, ORUFI05G19030, ORUFI05G19200, ORUFI05G19650, ORUFI05G19860, ORUFI05G20700, ORUFI05G21300, ORUFI05G21440, ORUFI05G21450, ORUFI05G21880, ORUFI05G21940, ORUFI05G22000, ORUFI05G22010, ORUFI05G22390, ORUFI05G23070, ORUFI05G23080, ORUFI05G24120, ORUFI05G24290, ORUFI05G24350, ORUFI05G25020,
ORUFI05G25420, ORUFI05G25470, ORUFI05G25750, ORUFI05G25800, ORUFI05G26060, ORUFI05G26930, ORUFI05G27010, ORUFI05G27190, ORUFI05G27470, ORUFI05G27550, ORUFI05G27570, ORUFI05G28230, ORUFI05G28610, ORUFI05G28640, ORUFI05G28730, ORUFI05G29100, ORUFI05G29470, ORUFI05G29570, ORUFI05G29710, ORUFI05G29860, ORUFI05G29920, ORUFI05G30110, ORUFI06G00070, ORUFI06G00450, ORUFI06G00650,
ORUFI06G00740, ORUFI06G00940, ORUFI06G01170, ORUFI06G01540, ORUFI06G02650, ORUFI06G02670, ORUFI06G03110, ORUFI06G03400, ORUFI06G03610, ORUFI06G04000, ORUFI06G04020, ORUFI06G04100, ORUFI06G04270, ORUFI06G04290, ORUFI06G04510, ORUFI06G04700, ORUFI06G04730, ORUFI06G05200, ORUFI06G05210, ORUFI06G06430, ORUFI06G07040, ORUFI06G07980, ORUFI06G08610, ORUFI06G08670, ORUFI06G09040,
ORUFI06G09350, ORUFI06G10050, ORUFI06G10320, ORUFI06G10670, ORUFI06G11460, ORUFI06G12880, ORUFI06G13490, ORUFI06G14070, ORUFI06G14330, ORUFI06G16210, ORUFI06G16300, ORUFI06G16340, ORUFI06G16670, ORUFI06G17770, ORUFI06G17880, ORUFI06G19110, ORUFI06G19180, ORUFI06G19910, ORUFI06G20410, ORUFI06G20460, ORUFI06G21110, ORUFI06G21130, ORUFI06G21390, ORUFI06G21470, ORUFI06G21680,
ORUFI06G21700, ORUFI06G21860, ORUFI06G21930, ORUFI06G22320, ORUFI06G22330, ORUFI06G23080, ORUFI06G23300, ORUFI06G23510, ORUFI06G23570, ORUFI06G23690, ORUFI06G23970, ORUFI06G24720, ORUFI06G24730, ORUFI06G25460, ORUFI06G25770, ORUFI06G26930, ORUFI06G27120, ORUFI06G27430, ORUFI06G27440, ORUFI06G27690, ORUFI06G27830, ORUFI06G27890, ORUFI06G28340, ORUFI06G28780, ORUFI06G28950,
ORUFI06G29300, ORUFI06G29530, ORUFI06G29540, ORUFI06G29760, ORUFI06G29920, ORUFI06G30090, ORUFI06G30150, ORUFI06G30220, ORUFI07G00050, ORUFI07G00130, ORUFI07G00150, ORUFI07G00160, ORUFI07G00730, ORUFI07G00750, ORUFI07G00760, ORUFI07G00900, ORUFI07G00980, ORUFI07G01190, ORUFI07G01560, ORUFI07G02040, ORUFI07G02060, ORUFI07G02090, ORUFI07G02440, ORUFI07G02540, ORUFI07G03080,
ORUFI07G03520, ORUFI07G04130, ORUFI07G04210, ORUFI07G04480, ORUFI07G04560, ORUFI07G04620, ORUFI07G04860, ORUFI07G05170, ORUFI07G06010, ORUFI07G06520, ORUFI07G06660, ORUFI07G06690, ORUFI07G07010, ORUFI07G07030, ORUFI07G07310, ORUFI07G08000, ORUFI07G08410, ORUFI07G08550, ORUFI07G08590, ORUFI07G08980, ORUFI07G09480, ORUFI07G09720, ORUFI07G09790, ORUFI07G09940, ORUFI07G10030,
ORUFI07G11590, ORUFI07G11990, ORUFI07G12030, ORUFI07G12530, ORUFI07G13020, ORUFI07G13480, ORUFI07G14110, ORUFI07G14670, ORUFI07G15090, ORUFI07G15470, ORUFI07G15960, ORUFI07G16260, ORUFI07G16330, ORUFI07G16740, ORUFI07G16890, ORUFI07G16990, ORUFI07G17140, ORUFI07G17400, ORUFI07G17480, ORUFI07G17710, ORUFI07G17820, ORUFI07G17990, ORUFI07G18270, ORUFI07G18340, ORUFI07G18580,
ORUFI07G18840, ORUFI07G19070, ORUFI07G19460, ORUFI07G19930, ORUFI07G20340, ORUFI07G20410, ORUFI07G20490, ORUFI07G20610, ORUFI07G21620, ORUFI07G21860, ORUFI07G21960, ORUFI07G22680, ORUFI07G22840, ORUFI07G22950, ORUFI07G23070, ORUFI07G23140, ORUFI07G23320, ORUFI07G23400, ORUFI07G23460, ORUFI07G23700, ORUFI07G24120, ORUFI07G24680, ORUFI07G25200, ORUFI07G25300, ORUFI07G25310,
ORUFI07G25590, ORUFI07G25810, ORUFI07G25920, ORUFI07G26000, ORUFI07G26010, ORUFI07G26090, ORUFI07G26910, ORUFI07G27650, ORUFI07G28050, ORUFI07G28190, ORUFI07G28320, ORUFI08G00130, ORUFI08G00260, ORUFI08G00290, ORUFI08G00320, ORUFI08G00560, ORUFI08G01100, ORUFI08G01680, ORUFI08G02640, ORUFI08G02720, ORUFI08G02930, ORUFI08G03410, ORUFI08G03570, ORUFI08G03790, ORUFI08G03840,
ORUFI08G04380, ORUFI08G04740, ORUFI08G04760, ORUFI08G05000, ORUFI08G05380, ORUFI08G05460, ORUFI08G05490, ORUFI08G05750, ORUFI08G05960, ORUFI08G05990, ORUFI08G06030, ORUFI08G06370, ORUFI08G06660, ORUFI08G06670, ORUFI08G06960, ORUFI08G06990, ORUFI08G07180, ORUFI08G07190, ORUFI08G07330, ORUFI08G07490, ORUFI08G07510, ORUFI08G07970, ORUFI08G08060, ORUFI08G08520, ORUFI08G09020,
ORUFI08G09070, ORUFI08G09180, ORUFI08G09470, ORUFI08G09620, ORUFI08G10930, ORUFI08G10940, ORUFI08G11000, ORUFI08G11340, ORUFI08G11350, ORUFI08G11440, ORUFI08G12880, ORUFI08G12920, ORUFI08G12970, ORUFI08G12980, ORUFI08G13260, ORUFI08G13450, ORUFI08G14270, ORUFI08G14540, ORUFI08G14610, ORUFI08G14760, ORUFI08G15080, ORUFI08G15370, ORUFI08G15500, ORUFI08G16060, ORUFI08G16280,
ORUFI08G16290, ORUFI08G16650, ORUFI08G16810, ORUFI08G16900, ORUFI08G17220, ORUFI08G17410, ORUFI08G18340, ORUFI08G19010, ORUFI08G19280, ORUFI08G19400, ORUFI08G20560, ORUFI08G21750, ORUFI08G21780, ORUFI08G22000, ORUFI08G22100, ORUFI08G22110, ORUFI08G22280, ORUFI08G22470, ORUFI08G22710, ORUFI08G22800, ORUFI08G22810, ORUFI08G22940, ORUFI08G23150, ORUFI08G23160, ORUFI08G23330,
ORUFI08G23430, ORUFI08G23580, ORUFI08G23600, ORUFI08G24260, ORUFI08G24280, ORUFI08G24820, ORUFI08G25310, ORUFI08G25320, ORUFI08G25980, ORUFI08G26230, ORUFI09G00560, ORUFI09G00740, ORUFI09G00950, ORUFI09G01080, ORUFI09G01500, ORUFI09G01590, ORUFI09G01600, ORUFI09G01670, ORUFI09G02070, ORUFI09G02240, ORUFI09G02350, ORUFI09G02400, ORUFI09G02490, ORUFI09G03190, ORUFI09G03640,
ORUFI09G03870, ORUFI09G03920, ORUFI09G03950, ORUFI09G04180, ORUFI09G04270, ORUFI09G04410, ORUFI09G05440, ORUFI09G05780, ORUFI09G06230, ORUFI09G06360, ORUFI09G06650, ORUFI09G06690, ORUFI09G06750, ORUFI09G07190, ORUFI09G07430, ORUFI09G07450, ORUFI09G07500, ORUFI09G07640, ORUFI09G08420, ORUFI09G08550, ORUFI09G08700, ORUFI09G08720, ORUFI09G08820, ORUFI09G09150, ORUFI09G09210,
ORUFI09G10020, ORUFI09G10080, ORUFI09G10390, ORUFI09G10930, ORUFI09G10940, ORUFI09G11210, ORUFI09G11310, ORUFI09G11360, ORUFI09G11680, ORUFI09G12290, ORUFI09G12320, ORUFI09G12560, ORUFI09G12630, ORUFI09G12780, ORUFI09G12860, ORUFI09G13360, ORUFI09G13380, ORUFI09G13450, ORUFI09G13730, ORUFI09G14150, ORUFI09G14250, ORUFI09G14270, ORUFI09G14410, ORUFI09G15220, ORUFI09G15260,
ORUFI09G15290, ORUFI09G16130, ORUFI09G16140, ORUFI09G16170, ORUFI09G16490, ORUFI09G16850, ORUFI09G16950, ORUFI09G17030, ORUFI09G17460, ORUFI09G17490, ORUFI09G17620, ORUFI09G17770, ORUFI09G17840, ORUFI09G18260, ORUFI09G18950, ORUFI09G19080, ORUFI09G19320, ORUFI09G19570, ORUFI09G19790, ORUFI09G19950, ORUFI09G20130, ORUFI09G20160, ORUFI09G20490, ORUFI09G20780, ORUFI09G21430,
ORUFI09G22030, ORUFI09G22050, ORUFI09G22150, ORUFI10G00070, ORUFI10G00080, ORUFI10G00220, ORUFI10G00260, ORUFI10G00640, ORUFI10G00650, ORUFI10G00930, ORUFI10G01000, ORUFI10G01150, ORUFI10G01160, ORUFI10G01360, ORUFI10G01650, ORUFI10G01780, ORUFI10G02100, ORUFI10G02250, ORUFI10G02340, ORUFI10G02380, ORUFI10G02440, ORUFI10G02560, ORUFI10G02570, ORUFI10G03110, ORUFI10G03620,
ORUFI10G03800, ORUFI10G04440, ORUFI10G04700, ORUFI10G04850, ORUFI10G05080, ORUFI10G05850, ORUFI10G06080, ORUFI10G07250, ORUFI10G07610, ORUFI10G08130, ORUFI10G08740, ORUFI10G08880, ORUFI10G09040, ORUFI10G09670, ORUFI10G09840, ORUFI10G10280, ORUFI10G10460, ORUFI10G11100, ORUFI10G11860, ORUFI10G12220, ORUFI10G12820, ORUFI10G12960, ORUFI10G12980, ORUFI10G13260, ORUFI10G13640,
ORUFI10G14040, ORUFI10G14110, ORUFI10G14150, ORUFI10G14440, ORUFI10G14540, ORUFI10G14600, ORUFI10G14820, ORUFI10G15430, ORUFI10G15510, ORUFI10G15560, ORUFI10G15590, ORUFI10G15720, ORUFI10G16280, ORUFI10G16320, ORUFI10G16450, ORUFI10G16570, ORUFI10G16910, ORUFI10G17410, ORUFI10G17850, ORUFI10G17970, ORUFI10G18380, ORUFI10G18590, ORUFI10G18770, ORUFI10G19070, ORUFI10G19540,
ORUFI10G20150, ORUFI10G20580, ORUFI10G20780, ORUFI11G00080, ORUFI11G00180, ORUFI11G00190, ORUFI11G00830, ORUFI11G00840, ORUFI11G01200, ORUFI11G01400, ORUFI11G01450, ORUFI11G01480, ORUFI11G02230, ORUFI11G02820, ORUFI11G02830, ORUFI11G03440, ORUFI11G03660, ORUFI11G04010, ORUFI11G04030, ORUFI11G04090, ORUFI11G04210, ORUFI11G04340, ORUFI11G04420, ORUFI11G05510, ORUFI11G06040,
ORUFI11G06410, ORUFI11G06850, ORUFI11G07260, ORUFI11G07280, ORUFI11G07450, ORUFI11G07620, ORUFI11G08360, ORUFI11G08530, ORUFI11G08590, ORUFI11G08710, ORUFI11G08990, ORUFI11G09530, ORUFI11G09540, ORUFI11G09660, ORUFI11G09670, ORUFI11G09880, ORUFI11G10030, ORUFI11G10150, ORUFI11G10410, ORUFI11G10490, ORUFI11G11260, ORUFI11G11270, ORUFI11G11460, ORUFI11G11550, ORUFI11G11740,
ORUFI11G11750, ORUFI11G11960, ORUFI11G12200, ORUFI11G12730, ORUFI11G12820, ORUFI11G12910, ORUFI11G12920, ORUFI11G13020, ORUFI11G13350, ORUFI11G13930, ORUFI11G14040, ORUFI11G15110, ORUFI11G15830, ORUFI11G16010, ORUFI11G16060, ORUFI11G16250, ORUFI11G16280, ORUFI11G16320, ORUFI11G16390, ORUFI11G16530, ORUFI11G16540, ORUFI11G16870, ORUFI11G17510, ORUFI11G17560, ORUFI11G17650,
ORUFI11G17710, ORUFI11G17850, ORUFI11G18100, ORUFI11G18150, ORUFI11G18200, ORUFI11G18300, ORUFI11G18750, ORUFI11G18800, ORUFI11G19340, ORUFI11G19480, ORUFI11G20320, ORUFI11G21100, ORUFI11G21380, ORUFI11G21740, ORUFI11G22340, ORUFI11G22350, ORUFI11G22560, ORUFI11G22710, ORUFI11G22740, ORUFI11G24080, ORUFI11G25290, ORUFI11G25600, ORUFI11G25710, ORUFI11G25800, ORUFI12G00140,
ORUFI12G00200, ORUFI12G00860, ORUFI12G00930, ORUFI12G01070, ORUFI12G01090, ORUFI12G01100, ORUFI12G01240, ORUFI12G01370, ORUFI12G01480, ORUFI12G01890, ORUFI12G02020, ORUFI12G02090, ORUFI12G04170, ORUFI12G04200, ORUFI12G04260, ORUFI12G04380, ORUFI12G04510, ORUFI12G04660, ORUFI12G05100, ORUFI12G05500, ORUFI12G05560, ORUFI12G05830, ORUFI12G05900, ORUFI12G06050, ORUFI12G06340,
ORUFI12G06540, ORUFI12G06580, ORUFI12G07930, ORUFI12G08000, ORUFI12G08110, ORUFI12G08160, ORUFI12G08940, ORUFI12G09770, ORUFI12G10490, ORUFI12G10880, ORUFI12G10900, ORUFI12G10930, ORUFI12G11710, ORUFI12G11740, ORUFI12G11850, ORUFI12G12760, ORUFI12G13000, ORUFI12G13070, ORUFI12G13090, ORUFI12G13420, ORUFI12G13590, ORUFI12G13890, ORUFI12G13930, ORUFI12G13960, ORUFI12G14130,
ORUFI12G14240, ORUFI12G14580, ORUFI12G14750, ORUFI12G15650, ORUFI12G15890, ORUFI12G16200, ORUFI12G16520, ORUFI12G17020, ORUFI12G17690, ORUFI12G18070, ORUFI12G18130, ORUFI12G18960, ORUFI12G19030, ORUFI12G19060, ORUFI12G19260, ORUFI12G19620, ORUFI12G19690, ORUFI12G19820, ORUFI12G19960, ORUFI12G20200, ORUFI12G20830, ORUFI12G20940, ORUFI12G21230, ORUFI12G21570, ORUFI12G21610,
ORUFI12G22070, ORUFI12G22360, ORUFI12G22450
